Organism: Homo sapiens

Predicted complexes listed under this subunit:
[this subunit], ZNF550, IQCN [hu.MAP2]
[this subunit], ZNF550 [hu.MAP2, hu.MAP3]

Subunit: MEIOC